Organism: Tabrizicola piscis K13M18, genome GCF_003940805.1 (Alphaproteobacteria); 5 of 37 orthologous groups of one pathway present.

- MltE, Lytic murein transglycosylase or regulatory protein (may contain LysM/invasin domain), includes type III secretion system proteins IagB/IpgF/YsaH (COG0741): EI545_RS00495 (WP_125323613.1, 154 aa), EI545_RS01260 (WP_125327182.1, 188 aa), EI545_RS09015 (WP_125325162.1, 646 aa), EI545_RS15730 (WP_125326344.1, 288 aa), EI545_RS20615 (WP_125327836.1, 367 aa)
- SctL, Flagellar biosynthesis/Type III secretion system stator protein FliH/YscL/OrgB/HrpE, SctL family (COG1317): EI545_RS11675 (WP_125325638.1, 199 aa)
- SctN, Flagellar biosynthesis/Type III secretion system ATPase FliI/YscN/InvC/EscN, SctN family (COG1157): EI545_RS11785 (WP_125325655.1, 435 aa)
- SctQ, Flagellar biosynthesis/Type III secretion system protein FliN/YscQ/SpaO/HrcQ, SctQ family (COG1886): EI545_RS11670 (WP_125325637.1, 89 aa)
- YopM, Type III secretion system effector YopM, contains leucine-rich repeats (COG4886): EI545_RS13045 (WP_164517292.1, 392 aa)
Not found in this genome: FlgN (COG3418), LcrH (COG6021), LcrQ (COG6030), SctA (COG6009), SctB (COG6010), SctD (COG6011), SctE (COG5613), SctF (COG6012), SctG (COG3126), SctI (COG6013), SctJ (COG4669), SctK (COG6014), SctO (COG6015), SctP (COG6016), SctR (COG4790), SctS (COG4794), SctT (COG4791), SctU (COG4792), SctV (COG4789), SctW (COG6017), SycN (COG6023), TyeA (COG6024), YlqH (COG2257), YopE (COG6025), YopH (COG5599), YopP (COG6026), YopR (COG6028), YopT (COG6029), YscB (COG6020), YscE (COG6019), YscG (COG6018), YscX (COG6022)

Pathway or system: Type III secretion system.
